Organism: Zea mays
Source: MapMan bin assignment (MapMan store resource 537)

Genes assigned to this bin (1):
- LOC541645 (chitin synthase homolog 1)

MapMan bin: Cell division > plastid division > spatial regulation > assembly factor (MinE)
Identifier: 13.5.2.3
Parent bin: Cell division > plastid division > spatial regulation
